# Sphingolipid metabolism - Cyanistes caeruleus (blue tit)
KEGG pathway ccae00600
Organism: Cyanistes caeruleus (blue tit) (Eukaryotes > Animals > Birds > Passeriformes)
Genes are placed on KEGG's reference pathway by orthology. The organism may not use every step.
Class: Metabolism > Lipid metabolism

Sphingosine biosynthesis (module M00099, complete in this genome)
Step 1: Palmitoyl-CoA => 3-Dehydrosphinganine. Palmitoyl-CoA + L-Serine <=> 3-Dehydrosphinganine + CoA + CO2 (R01281, EC 2.3.1.50). Catalysed by serine palmitoyltransferase: SPTLC2 (111929563), SPTLC3 (111926484), SPTLC1 (111941743).
Step 2: 3-Dehydrosphinganine => Sphinganine. Sphinganine + NADP+ <=> 3-Dehydrosphinganine + NADPH + H+ (R02978, EC 1.1.1.102). Catalysed by 3-dehydrosphinganine reductase: KDSR (111923943).
Step 3: Sphinganine => Dihydroceramide. Acyl-CoA + Sphinganine <=> CoA + Dihydroceramide (R06517, EC 2.3.1.291, 2.3.1.297, 2.3.1.298). Catalysed by sphingoid base N-palmitoyltransferase: CERS6 (111932124), CERS5 (111940481); very-long-chain ceramide synthase: CERS2 (111939476), CERS4 (111940438); very-long-chain ceramide synthase / ultra-long-chain ceramide synthase: CERS3 (111934002).
Step 4: Dihydroceramide => N-Acylsphingosine. Dihydroceramide + 2 Ferrocytochrome b5 + Oxygen + 2 H+ <=> N-Acylsphingosine + 2 Ferricytochrome b5 + 2 H2O (R06519, EC 1.14.19.17). Catalysed by sphingolipid 4-desaturase/C4-monooxygenase: DEGS2 (111929821), DEGS1 (111926254).
Step 5: N-Acylsphingosine => Sphingosine. N-Acylsphingosine + H2O <=> Fatty acid + Sphingosine (R01494, EC 3.5.1.23). Catalysed by alkaline ceramidase: ACER1 (111940433), ACER2 (111940658); acid ceramidase: ASAH1 (111928436); neutral ceramidase: ASAH2 (111931637).

Lactosylceramide biosynthesis (module M00066, complete in this genome)
Step 1: N-Acylsphingosine => Glucosylceramide. UDP-glucose + N-Acylsphingosine <=> UDP + Glucosylceramide (R01497, EC 2.4.1.80). Catalysed by ceramide glucosyltransferase: UGCG (111941237).
Step 2: Glucosylceramide => Lactosylceramide. Glucosylceramide + UDP-alpha-D-galactose <=> Lactosylceramide + UDP (R03354, EC 2.4.1.274). Catalysed by beta-1,4-galactosyltransferase 6: B4GALT6 (111924903); beta-1,4-galactosyltransferase 5: B4GALT5 (111938416).

Sphingosine degradation (module M00100, complete in this genome)
Step 1: Sphingosine => Sphingosine 1-phosphate. Sphingosine + ATP <=> Sphingosine 1-phosphate + ADP (R01926, EC 2.7.1.91). Catalysed by sphingosine kinase: SPHK1 (111937276).
Step 2: Sphingosine 1-phosphate => Ethanolamine phosphate. Sphingosine 1-phosphate <=> Ethanolamine phosphate + Hexadecenal (R06516, EC 4.1.2.27). Catalysed by sphinganine-1-phosphate aldolase: SGPL1 (111931425).

Sulfoglycolipids biosynthesis, ceramide/1-alkyl-2-acylglycerol => sulfatide/seminolipid (module M00067, complete in this genome)
Step 1: N-Acylsphingosine => Galactosylceramide. UDP-alpha-D-galactose + N-Acylsphingosine <=> UDP + Galactosylceramide (R01500, EC 2.4.1.47). Catalysed by ceramide galactosyltransferase: UGT8 (111928999), 111931100.
Step 2: Galactosylceramide => Sulfatide. 3'-Phosphoadenylyl sulfate + Galactosylceramide <=> Adenosine 3',5'-bisphosphate + Sulfatide (R04017, EC 2.8.2.11). Catalysed by galactosylceramide sulfotransferase: GAL3ST1 (111936675).
Step 3: New starting compound: 1-Alkyl-2-acylglycerol => Galactosyl-1-alkyl-2-acylglycerol. 1-Alkyl-2-acylglycerol + UDP-alpha-D-galactose <=> Galactosyl-1-alkyl-2-acylglycerol + UDP (R10804, EC 2.4.1.47). Catalysed by ceramide galactosyltransferase: UGT8, 111931100.
Step 4: Galactosyl-1-alkyl-2-acylglycerol => Seminolipid. 3'-Phosphoadenylyl sulfate + Galactosyl-1-alkyl-2-acylglycerol <=> Adenosine 3',5'-bisphosphate + Seminolipid (R10805, EC 2.8.2.11). Catalysed by galactosylceramide sulfotransferase: GAL3ST1.

Further reactions
  Dihydroceramide => Sphinganine. Dihydroceramide + H2O <=> Fatty acid + Sphinganine (R06518, EC 3.5.1.23). Catalysed by dihydroceramidase: ACER3 (111925645); acid ceramidase: ASAH1; neutral ceramidase: ASAH2.
  Sphinganine => Sphinganine 1-phosphate. ATP + Sphinganine <=> ADP + Sphinganine 1-phosphate (R02976, EC 2.7.1.91). Catalysed by sphingosine kinase: SPHK1.
  Sphinganine 1-phosphate => Ethanolamine phosphate. Sphinganine 1-phosphate <=> Ethanolamine phosphate + Hexadecanal (R02464, EC 4.1.2.27). Catalysed by sphinganine-1-phosphate aldolase: SGPL1.
  Sphinganine 1-phosphate => Sphinganine. Sphinganine 1-phosphate + H2O <=> Sphinganine + Orthophosphate (R06520, EC 3.1.3.4). Catalysed by phospholipid phosphatase: PLPP3 (111932890), PLPP1 (111941443), PLPP2 (111940297); sphingosine-1-phosphate phosphatase 1: SGPP1 (111929534); sphingosine-1-phosphate phosphotase 2: SGPP2 (111933562).
  Phytoceramide => Phytosphingosine. Phytoceramide + H2O <=> Fatty acid + Phytosphingosine (R06528, EC 3.5.1.23). Catalysed by acid ceramidase: ASAH1; neutral ceramidase: ASAH2.
  N-Acylsphingosine => Ceramide 1-phosphate. ATP + N-Acylsphingosine <=> ADP + Ceramide 1-phosphate (R01495, EC 2.7.1.138). Catalysed by ceramide kinase: CERK (111923029).
  Ceramide 1-phosphate => N-Acylsphingosine. Ceramide 1-phosphate + H2O <=> N-Acylsphingosine + Orthophosphate (R06522, EC 3.1.3.4). Catalysed by phospholipid phosphatase: PLPP3, PLPP1, PLPP2; sphingosine-1-phosphate phosphatase 1: SGPP1; sphingosine-1-phosphate phosphotase 2: SGPP2.
  Galactosylceramide => N-Acylsphingosine. Galactosylceramide + H2O <=> D-Galactose + N-Acylsphingosine (R03617, EC 3.2.1.46). Catalysed by galactosylceramidase: GALC (111929558).
  Sphingomyelin => N-Acylsphingosine. Sphingomyelin + H2O <=> N-Acylsphingosine + Choline phosphate (R02541, EC 3.1.4.12). Catalysed by sphingomyelin phosphodiesterase 2: SMPD2 (111939751); sphingomyelin phosphodiesterase 3: SMPD3 (111934564); sphingomyelin phosphodiesterase 4: SMPD4 (111936640); ectonucleotide pyrophosphatase/phosphodiesterase family member 7: ENPP7 (111937473).
  N-Acylsphingosine <=> Sphingomyelin. N-Acylsphingosine + Phosphatidylcholine <=> Sphingomyelin + 1,2-Diacyl-sn-glycerol (R08969, EC 2.7.8.27). Catalysed by sphingomyelin synthase / ceramide phosphoethanolamine synthase / phosphatidylethanolamine phospholipase C: SGMS1 (111931636), SGMS2 (111927765).
  N-Acylsphingosine => Ceramide phosphoethanolamine. Phosphatidylethanolamine + N-Acylsphingosine <=> Ceramide phosphoethanolamine + 1,2-Diacyl-sn-glycerol (R13541, EC 2.7.8.48). Catalysed by sphingomyelin synthase / ceramide phosphoethanolamine synthase / phosphatidylethanolamine phospholipase C: SGMS1, SGMS2.
  Digalactosylceramide => Galactosylceramide. Digalactosylceramide + H2O <=> Galactosylceramide + D-Galactose (R04019, EC 3.2.1.22). Catalysed by alpha-galactosidase: GLA (111929403).
  Sulfatide => Galactosylceramide. Sulfatide + H2O <=> Galactosylceramide + Sulfate (R04856, EC 3.1.6.8). Catalysed by arylsulfatase A: ARSA (111943363).
  Digalactosylceramide => Digalactosylceramide sulfate. 3'-Phosphoadenylyl sulfate + Digalactosylceramide <=> Adenosine 3',5'-bisphosphate + Digalactosylceramide sulfate (R05105, EC 2.8.2.11). Catalysed by galactosylceramide sulfotransferase: GAL3ST1.
  Sphingosine => N-Acylsphingosine. Acyl-CoA + Sphingosine <=> CoA + N-Acylsphingosine (R01496, EC 2.3.1.291, 2.3.1.297, 2.3.1.298). Catalysed by sphingoid base N-palmitoyltransferase: CERS6, CERS5; very-long-chain ceramide synthase: CERS2, CERS4; very-long-chain ceramide synthase / ultra-long-chain ceramide synthase: CERS3.
  Sphingosine => Psychosine. UDP-alpha-D-galactose + Sphingosine <=> UDP + Psychosine (R01928, EC 2.4.1.47). Catalysed by ceramide galactosyltransferase: UGT8, 111931100.
  Psychosine => Sphingosine. Psychosine + H2O <=> D-Galactose + Sphingosine (R13179, EC 3.2.1.46). Catalysed by galactosylceramidase: GALC.
  Glucosylceramide => N-Acylsphingosine. Glucosylceramide + H2O <=> D-Glucose + N-Acylsphingosine (R01498, EC 3.2.1.45). Catalysed by glucosylceramidase: 111945009, 111922411, GBA1 (111939576); non-lysosomal glucosylceramidase: 111940999, 111941000.
  Lactosylceramide => Glucosylceramide. Lactosylceramide + H2O <=> Glucosylceramide + D-Galactose (R03355, EC 3.2.1.23). Catalysed by beta-galactosidase: GLB1 (111923566).
  Lactosylceramide => Lactosylceramide sulfate. 3'-Phosphoadenylyl sulfate + Lactosylceramide <=> Adenosine 3',5'-bisphosphate + Lactosylceramide sulfate (R12960, EC 2.8.2.11). Catalysed by galactosylceramide sulfotransferase: GAL3ST1.
  Lactosylceramide sulfate => Lactosylceramide. Lactosylceramide sulfate + H2O <=> Lactosylceramide + Sulfate (R12961, EC 3.1.6.8). Catalysed by arylsulfatase A: ARSA.
  Gangliotriaosylceramide-II3 sulfate => Lactosylceramide sulfate. Gangliotriaosylceramide-II3 sulfate + H2O <=> Lactosylceramide sulfate + N-Acetyl-D-galactosamine (R12963, EC 3.2.1.52). Catalysed by hexosaminidase: HEXA (111933915), HEXB (111940669).
  Sphingosine 1-phosphate => Sphingosine. Sphingosine 1-phosphate + H2O <=> Sphingosine + Orthophosphate (R06521, EC 3.1.3.4). Catalysed by phospholipid phosphatase: PLPP3, PLPP1, PLPP2; sphingosine-1-phosphate phosphatase 1: SGPP1; sphingosine-1-phosphate phosphotase 2: SGPP2.
  GM4 => Galactosylceramide. Galactosylceramide + N-Acetylneuraminate <=> GM4 + H2O (R04018, EC 3.2.1.18). Catalysed by sialidase-2/3/4: NEU4 (111933729), NEU2 (111933679).
  Globoside => alpha-D-Galactosyl-(1->4)-beta-D-galactosyl-(1->4)-beta-D-glucosyl-(1<->1)-ceramide. alpha-D-Galactosyl-(1->4)-beta-D-galactosyl-(1->4)-beta-D-glucosyl-(1<->1)-ceramide + N-Acetyl-D-galactosamine <=> Globoside + H2O (R04184, EC 3.2.1.52). Catalysed by hexosaminidase: HEXA, HEXB.
  alpha-D-Galactosyl-(1->4)-beta-D-galactosyl-(1->4)-beta-D-glucosyl-(1<->1)-ceramide => Lactosylceramide. alpha-D-Galactosyl-(1->4)-beta-D-galactosyl-(1->4)-beta-D-glucosyl-(1<->1)-ceramide + H2O <=> D-Galactose + Lactosylceramide (R03618, EC 3.2.1.22). Catalysed by alpha-galactosidase: GLA.
  D-Galactosyl-N-acetyl-D-galactosaminyl-(N-acetylneuraminyl)-D-galactosyl-D-glucosylceramide => N-Acetyl-D-galactosaminyl-(N-acetylneuraminyl)-D-galactosyl-D-glucosylceramide. D-Galactosyl-N-acetyl-D-galactosaminyl-(N-acetylneuraminyl)-D-galactosyl-D-glucosylceramide + H2O <=> N-Acetyl-D-galactosaminyl-(N-acetylneuraminyl)-D-galactosyl-D-glucosylceramide + D-Galactose (R04633, EC 3.2.1.23). Catalysed by beta-galactosidase: GLB1.
  N-Acetyl-D-galactosaminyl-(N-acetylneuraminyl)-D-galactosyl-D-glucosylceramide => GM3. N-Acetyl-D-galactosaminyl-(N-acetylneuraminyl)-D-galactosyl-D-glucosylceramide + H2O <=> GM3 + N-Acetyl-D-galactosamine (R04586, EC 3.2.1.52). Catalysed by hexosaminidase: HEXA, HEXB.
  GM3 => Lactosylceramide. Lactosylceramide + N-Acetylneuraminate <=> GM3 + H2O (R03491, EC 3.2.1.18). Catalysed by sialidase-2/3/4: NEU4, NEU2.
  GA1 => GA2. GA1 + H2O <=> GA2 + D-Galactose (R05112, EC 3.2.1.23). Catalysed by beta-galactosidase: GLB1.
  GA2 => Lactosylceramide. GA2 + H2O <=> Lactosylceramide + N-Acetyl-D-galactosamine (R03492, EC 3.2.1.52). Catalysed by hexosaminidase: HEXA, HEXB.
  D-Glucosylsphingosine => Sphingosine. D-Glucosylsphingosine + H2O <=> D-Glucose + Sphingosine (R13178, EC 3.2.1.45). Catalysed by glucosylceramidase: 111945009, 111922411, GBA1; non-lysosomal glucosylceramidase: 111940999, 111941000.

Other genes on the map
  GM2A (111935399): ganglioside GM2 activator [K12383]
  PSAP (111945766): prosaposin [K12382]

Modules complete in this genome
  Lactosylceramide biosynthesis (M00066)
  Sphingosine biosynthesis (M00099)
  Sphingosine degradation (M00100)
  Sulfoglycolipids biosynthesis, ceramide/1-alkyl-2-acylglycerol => sulfatide/seminolipid (M00067)
  Ceramide biosynthesis (M00094)
